Organism: Marine Group I thaumarchaeote SCGC AAA799-B03. Proteins placed by automatic annotation (unreviewed entries).

Sub-pathway: L-lysine from L-alpha-aminoadipate (Thermus route)
Step 2 of 5: [amino-group carrier protein]-L-2-aminoadipate 6-kinase (EC 2.7.2.17); [amino-group carrier protein]-L-glutamate 6-kinase (EC 2.7.2.19). Genes: argB (AAA799B03_00968, A0A087S6W5)
  [amino-group carrier protein]-C-terminal-N-(1,4-dicarboxybutan-1-yl)-L-glutamine + ATP = [amino-group carrier protein]-C-terminal-N-(1-carboxy-5-phosphooxy-5-oxopentan-1-yl)-L-glutamine + ADP [RHEA:41944]
  [amino-group carrier protein]-C-terminal-gamma-(L-glutamyl)-L-glutamate + ATP = [amino-group carrier protein]-C-terminal-gamma-(5-phospho-L-glutamyl)-L-glutamate + ADP [RHEA:52632]
Step 3 of 5: [amino-group carrier protein]-6-phospho-L-2-aminoadipate reductase (EC 1.2.1.103); [amino-group carrier protein]-5-phospho-L-glutamate reductase (EC 1.2.1.106). Genes: argC (AAA799B03_00969, A0A087S6W6)
  [amino-group carrier protein]-C-terminal-N-(1-carboxy-5-oxopentan-1-yl)-L-glutamine + phosphate + NADP(+) = [amino-group carrier protein]-C-terminal-N-(1-carboxy-5-phosphooxy-5-oxopentan-1-yl)-L-glutamine + NADPH + H(+) [RHEA:41948]
  [amino-group carrier protein]-C-terminal-gamma-(L-glutamyl-5-semialdehyde)-L-glutamate + phosphate + NADP(+) = [amino-group carrier protein]-C-terminal-gamma-(5-phospho-L-glutamyl)-L-glutamate + NADPH + H(+) [RHEA:52668]
Step 4 of 5: [amino group carrier protein]-gamma-(L-lysyl)-L-glutamate aminotransferase (EC 2.6.1.118); [amino-group carrier protein]-gamma-(L-ornithyl)-L-glutamate aminotransferase (EC 2.6.1.124). Genes: argD (AAA799B03_00967, A0A087S6W4)
  [amino-group carrier protein]-C-terminal-gamma-(L-lysyl)-L-glutamate + 2-oxoglutarate = [amino-group carrier protein]-C-terminal-N-(1-carboxy-5-oxopentan-1-yl)-L-glutamine + L-glutamate [RHEA:41952]
  [amino-group carrier protein]-C-terminal-gamma-(L-ornithyl)-L-glutamate + 2-oxoglutarate = [amino-group carrier protein]-C-terminal-gamma-(L-glutamyl-5-semialdehyde)-L-glutamate + L-glutamate [RHEA:52672]

Pathway: L-lysine biosynthesis via AAA pathway (amino-acid biosynthesis) in Marine Group I thaumarchaeote SCGC AAA799-B03.
